EMBL GEMs Loktanella rosea DSM 29591: Purine and Pyrimidine Biosynthesis
Organism: Loktanella rosea DSM 29591
20 reactions and 19 genes.
The model file names no subsystems; reactions are grouped by the subsystem or pathway that their identifiers have in BiGG, VMH, KEGG or MetaCyc, so a group may be only a fragment of its pathway.

1. Adenylosuccinate synthase (ADSS), EC 6.3.4.4
   L-Aspartate + GTP + IMP -> N6-(1,2-Dicarboxyethyl)-AMP + GDP + 2 H+ + Phosphate  (cytosol)
   Genes: WP_076658919.1

2. Adenylsuccinate lyase (ADSL1r), EC 4.3.2.2
   N6-(1,2-Dicarboxyethyl)-AMP <-> AMP + Fumarate  (cytosol)
   Genes: WP_076658647.1

3. Adenylosuccinate lyase (ADSL2r), EC 4.3.2.2
   (S)-2-[5-Amino-1-(5-phospho-D-ribosyl)imidazole-4-carboxamido]succinate <-> 5-Amino-1-(5-Phospho-D-ribosyl)imidazole-4-carboxamide + Fumarate  (cytosol)
   Genes: WP_076658647.1

4. Phosphoribosylaminoimidazolecarboxamide formyltransferase (AICART), EC 2.1.2.3
   10-Formyltetrahydrofolate + 5-Amino-1-(5-Phospho-D-ribosyl)imidazole-4-carboxamide <-> 5-Formamido-1-(5-phospho-D-ribosyl)imidazole-4-carboxamide + 5,6,7,8-Tetrahydrofolate  (cytosol)
   Genes: WP_076660069.1

5. IMP cyclohydrolase (IMPC), EC 3.5.4.10
   H2O + IMP <-> 5-Formamido-1-(5-phospho-D-ribosyl)imidazole-4-carboxamide  (cytosol)
   Genes: WP_076660069.1

6. Phosphoribosylglycinamide formyltransferase (GARFT), EC 2.1.2.2
   10-Formyltetrahydrofolate + N1-(5-Phospho-D-ribosyl)glycinamide <-> N2-Formyl-N1-(5-phospho-D-ribosyl)glycinamide + H+ + 5,6,7,8-Tetrahydrofolate  (cytosol)
   Genes: WP_076658296.1

7. Phosphoribosylformylglycinamidine synthase (PRFGS), EC 6.3.5.3
   ATP + N2-Formyl-N1-(5-phospho-D-ribosyl)glycinamide + L-Glutamine + H2O -> ADP + 2-(Formamido)-N1-(5-phospho-D-ribosyl)acetamidine + L-Glutamate + H+ + Phosphate  (cytosol)
   Genes: WP_076658200.1

8. Phosphoribosylaminoimidazole synthase (PRAIS), EC 6.3.3.1
   ATP + 2-(Formamido)-N1-(5-phospho-D-ribosyl)acetamidine -> ADP + 5-amino-1-(5-phospho-D-ribosyl)imidazole + 2 H+ + Phosphate  (cytosol)
   Genes: WP_076658295.1

9. Aspartate carbamoyltransferase (ASPCT), EC 2.1.3.2
   L-Aspartate + Carbamoyl phosphate -> N-Carbamoyl-L-aspartate + H+ + Phosphate  (cytosol)
   Genes: WP_055293629.1

10. Dihydroorotase (DHORTS), EC 3.5.2.3
   (S)-Dihydroorotate + H2O <-> N-Carbamoyl-L-aspartate + H+  (cytosol)
   Genes: WP_055294659.1 or WP_076658138.1

11. CTP synthase (glutamine) (CTPS2), EC 6.3.4.2
   ATP + L-Glutamine + H2O + UTP -> ADP + CTP + L-Glutamate + 2 H+ + Phosphate  (cytosol)
   Genes: WP_076658921.1

12. Dihydoorotic acid dehydrogenase  irreversible (DHORDi), EC 1.3.99.11
   (S)-Dihydroorotate + O2 -> Hydrogen peroxide + Orotate  (cytosol)

13. Orotate phosphoribosyltransferase (ORPT), EC 2.4.2.10
   Orotidine 5'-phosphate + Diphosphate <-> Orotate + 5-Phospho-alpha-D-ribose 1-diphosphate  (cytosol)
   Genes: WP_076658137.1

14. Glutamine phosphoribosyldiphosphate amidotransferase (GLUPRT), EC 2.4.2.14
   L-Glutamine + H2O + 5-Phospho-alpha-D-ribose 1-diphosphate -> L-Glutamate + Diphosphate + 5-Phospho-beta-D-ribosylamine  (cytosol)
   Genes: WP_055293333.1

15. Phosphoribosylglycinamide synthase (PRAGSr), EC 6.3.4.13
   ATP + Glycine + 5-Phospho-beta-D-ribosylamine <-> ADP + N1-(5-Phospho-D-ribosyl)glycinamide + H+ + Phosphate  (cytosol)
   Genes: WP_076658295.1 or WP_076659041.1

16. IMP dehydrogenase (IMPD), EC 1.1.1.205
   H2O + IMP + NAD+ -> H+ + NADH + Xanthosine 5'-phosphate  (cytosol)
   Genes: WP_055292635.1 or WP_076660220.1

17. GMP synthase (GMPS), EC 6.3.5.2
   ATP + Ammonium + Xanthosine 5'-phosphate -> AMP + GMP + 2 H+ + Diphosphate  (cytosol)
   Genes: WP_076658930.1

18. GMP synthase (GMPS2), EC 6.3.5.2
   ATP + L-Glutamine + H2O + Xanthosine 5'-phosphate -> AMP + L-Glutamate + GMP + 2 H+ + Diphosphate  (cytosol)
   Genes: WP_076658501.1 or WP_076658930.1

19. Orotidine-5'-phosphate decarboxylase (OMPDC), EC 4.1.1.23
   H+ + Orotidine 5'-phosphate -> CO2 + UMP  (cytosol)
   Genes: WP_076660633.1

20. Phosphoribosylaminoimidazolesuccinocarboxamide synthase (PRASCSi), EC 6.3.2.6
   5-amino-1-(5-phospho-D-ribosyl)imidazole-4-carboxylate + L-Aspartate + ATP -> (S)-2-[5-Amino-1-(5-phospho-D-ribosyl)imidazole-4-carboxamido]succinate + ADP + H+ + Phosphate  (cytosol)
   Genes: WP_055292668.1

Genes: WP_076658647.1, WP_076658919.1, WP_076660069.1, WP_055293629.1, WP_076658921.1, WP_055294659.1, WP_076658138.1, WP_076658296.1, WP_055293333.1, WP_076658930.1, WP_076658501.1, WP_055292635.1, WP_076660220.1, WP_076660633.1, WP_076658137.1, WP_076658295.1, WP_076659041.1, WP_055292668.1, WP_076658200.1